One subsystem of EMBL GEMs Devosia crocina IPL20, a genome-scale metabolic model of Devosia crocina IPL20: 19 reactions and 22 genes.
The model file names no subsystems; reactions are grouped by the subsystem or pathway that their identifiers have in BiGG, VMH, KEGG or MetaCyc, so a group may be only a fragment of its pathway.

- D-Erythrose 4-phosphate + H2O + Phosphoenolpyruvate => 2-Dehydro-3-deoxy-D-arabino-heptonate 7-phosphate + Phosphate in the cytosol. 3-deoxy-D-arabino-heptulosonate 7-phosphate synthetase (EC 2.5.1.54), encoded by WP_092421263.1 or WP_092424507.1.
- 2-Dehydro-3-deoxy-D-arabino-heptonate 7-phosphate => 3-Dehydroquinate + Phosphate in the cytosol. 3-dehydroquinate synthase (EC 4.2.3.4), encoded by WP_092422733.1 or WP_092425432.1.
- 3-Dehydroquinate => 3-Dehydroshikimate + H2O in the cytosol. 3-dehydroquinate dehydratase, irreversible (EC 4.2.1.10), encoded by WP_092422733.1 or WP_092424021.1.
- 3-Dehydroshikimate + H+ + NADPH <=> NADP+ + Shikimate in the cytosol. Shikimate dehydrogenase (EC 1.1.1.282), encoded by WP_092422733.1 or WP_092425968.1.
- ATP + Shikimate => ADP + H+ + Shikimate 5-phosphate in the cytosol. Shikimate kinase (EC 2.7.1.71), encoded by WP_092422733.1 or WP_092426327.1.
- Phosphoenolpyruvate + Shikimate 5-phosphate <=> 5-O-(1-Carboxyvinyl)-3-phosphoshikimate + Phosphate in the cytosol. 3-phosphoshikimate 1-carboxyvinyltransferase (EC 2.5.1.19), encoded by WP_092422733.1.
- 5-O-(1-Carboxyvinyl)-3-phosphoshikimate => Chorismate + Phosphate in the cytosol. Chorismate synthase (EC 4.2.3.5), encoded by WP_092424763.1.
- Chorismate + L-Glutamine => Anthranilate + L-Glutamate + H+ + Pyruvate in the cytosol. Anthranilate synthase (EC 4.1.3.27), encoded by WP_092423331.1 or (WP_092423329.1 and WP_092423331.1).
- Anthranilate + 5-Phospho-alpha-D-ribose 1-diphosphate => Diphosphate + N-(5-Phospho-D-ribosyl)anthranilate in the cytosol. Anthranilate phosphoribosyltransferase (EC 2.4.2.18), encoded by WP_092423331.1 or WP_092423333.1.
- N-(5-Phospho-D-ribosyl)anthranilate => 1-(2-Carboxyphenylamino)-1-deoxy-D-ribulose 5-phosphate in the cytosol. Phosphoribosylanthranilate isomerase (irreversible) (EC 5.3.1.24), encoded by WP_092426175.1.
- 1-(2-Carboxyphenylamino)-1-deoxy-D-ribulose 5-phosphate + H+ => C'-(3-Indolyl)-glycerol 3-phosphate + CO2 + H2O in the cytosol. Indole-3-glycerol-phosphate synthase (EC 4.1.1.48), encoded by WP_092423335.1.
- C'-(3-Indolyl)-glycerol 3-phosphate + L-Serine => Glyceraldehyde 3-phosphate + H2O + L-Tryptophan in the cytosol. Tryptophan synthase (indoleglycerol phosphate) (EC 4.2.1.20), encoded by WP_092426177.1 and WP_092426179.1.
- C'-(3-Indolyl)-glycerol 3-phosphate => Glyceraldehyde 3-phosphate + Indole in the cytosol. Tryptophan synthase (indoleglycerol phosphate) (EC 4.2.1.20), encoded by WP_092426179.1.
- Indole + L-Serine => H2O + L-Tryptophan in the cytosol. Tryptophan synthase (indole) (EC 4.2.1.20), encoded by WP_092426177.1.
- 2-Oxoglutarate + L-Phenylalanine <=> L-Glutamate + Phenylpyruvate in the cytosol. Phenylalanine transaminase (EC 2.6.1.9), encoded by WP_092421248.1 or WP_092421847.1 or WP_092423861.1 or WP_092425022.1 or WP_092425507.1.
- 2-Oxoglutarate + L-Tyrosine <=> 3-(4-Hydroxyphenyl)pyruvate + L-Glutamate in the cytosol. Tyrosine transaminase (EC 2.6.1.1, 2.6.1.5, 2.6.1.57), encoded by WP_092421847.1 or WP_092423861.1 or WP_092425022.1 or WP_092425507.1.
- Chorismate => Prephenate in the cytosol. Chorismate mutase (EC 5.4.99.5), encoded by WP_092425164.1.
- NAD+ + Prephenate => 3-(4-Hydroxyphenyl)pyruvate + CO2 + NADH in the cytosol. Prephenate dehydrogenase (EC 1.3.1.12), encoded by WP_092425505.1.
- H+ + Prephenate => CO2 + H2O + Phenylpyruvate in the cytosol. Prephenate dehydratase (EC 4.2.1.91), encoded by WP_092425164.1.

Genes: WP_092423331.1, WP_092423333.1, WP_092423329.1, WP_092425164.1, WP_092424763.1, WP_092421263.1, WP_092424507.1, WP_092422733.1, WP_092425432.1, WP_092424021.1, WP_092423335.1, WP_092421248.1, WP_092421847.1, WP_092423861.1, WP_092425022.1, WP_092425507.1, WP_092425505.1, WP_092426175.1, WP_092425968.1, WP_092426327.1, WP_092426177.1, WP_092426179.1

Subsystem: Tyrosine, Tryptophan, and Phenylalanine Metabolism